# Photosynthesis > photophosphorylation > photosystem I > assembly and maintenance > assembly factor (YCF4)

Organism: Oryza sativa Japonica Group
Source: MapMan bin assignment (MapMan store resource 541)

Genes assigned to this bin (4):
LOC_Os01g58049 LOC_Os02g24604 LOC_Os06g39744 p0c515|ycf4_orysj

Identifier: 1.1.4.3.4
Parent bin: Photosynthesis > photophosphorylation > photosystem I > assembly and maintenance
